# Protein biosynthesis > translation initiation > Pre-Initiation Complex (PIC) module > eIF3 mRNA-to-PIC binding complex > component eIF3m

Organism: Oryza alta
Source: MapMan bin assignment (PLAZA 5.0)

Genes assigned to this bin (2):
- GWHGAZTO077618
- GWHGAZTO027740

Identifier: 17.4.1.3.13
Parent bin: Protein biosynthesis > translation initiation > Pre-Initiation Complex (PIC) module > eIF3 mRNA-to-PIC binding complex
